Menaquinone biosynthesis in Shigella flexneri

Class: Quinol/quinone metabolism. Proteins placed by automatic annotation (unreviewed entries).

Sub-pathway: menaquinol from 1,4-dihydroxy-2-naphthoate
Step 1 of 2: 1,4-dihydroxy-2-naphthoate polyprenyltransferase (EC 2.5.1.74). Genes: menA (SF4008, A0A384KTU8)
  an all-trans-polyprenyl diphosphate + 1,4-dihydroxy-2-naphthoate + H(+) = a 2-demethylmenaquinol + CO2 + diphosphate [RHEA:26478]

Not placed at a step:
Member: o-succinylbenzoate--CoA ligase (EC 6.2.1.26). Genes: menE (SF2339, A0A2S4MYE9)
  2-succinylbenzoate + ATP + CoA = 2-succinylbenzoyl-CoA + AMP + diphosphate [RHEA:17009]
Member: 1,4-dihydroxy-2-naphthoyl-CoA hydrolase (EC 3.1.2.28). Genes: menI (SF1716, A0A384KTI9)
  1,4-dihydroxy-2-naphthoyl-CoA + H2O = 1,4-dihydroxy-2-naphthoate + CoA + H(+) [RHEA:26309]
Member: 1,4-dihydroxy-2-naphthoyl-CoA synthase (EC 4.1.3.36). Genes: menB (SF2341, A0A2S4MYE3)
  2-succinylbenzoyl-CoA + H(+) = 1,4-dihydroxy-2-naphthoyl-CoA + H2O [RHEA:26562]
